Transport, extracellular in Corynebacterium pilosum DSM 20521
Subsystem of EMBL GEMs Corynebacterium pilosum DSM 20521, a genome-scale metabolic model of Corynebacterium pilosum DSM 20521. It holds 42 reactions and 19 genes.
The model file names no subsystems; reactions are grouped by the subsystem or pathway that their identifiers have in BiGG, VMH, KEGG or MetaCyc, so a group may be only a fragment of its pathway.

1. 4 aminobutyrate reversible transport in via proton symport
   4-Aminobutanoate [extracellular space] + H+ [extracellular space] <=> 4-Aminobutanoate [cytosol] + H+ [cytosol]
   Genes: WP_026254248.1

2. Acetoacetate transport via proton symport
   Acetoacetate [extracellular space] + H+ [extracellular space] <=> Acetoacetate [cytosol] + H+ [cytosol]

3. Acetaldehyde reversible transport
   Acetaldehyde [extracellular space] <=> Acetaldehyde [cytosol]
   Genes: none (spontaneous)

4. L alanine reversible transport via proton symport
   L-Alanine [extracellular space] + H+ [extracellular space] <=> L-Alanine [cytosol] + H+ [cytosol]
   Genes: WP_018580541.1 or WP_018582249.1

5. Alanine-Sodium symporter
   L-Alanine [extracellular space] + Sodium [extracellular space] => L-Alanine [cytosol] + Sodium [cytosol]
   Genes: WP_018582249.1

6. D arabinose reversible transport
   D Arabinose [extracellular space] <=> D Arabinose [cytosol]

7. Benzoate transport (diffusion)
   Benzoate [extracellular space] <=> Benzoate [cytosol]
   Genes: none (spontaneous)

8. Choline transport via proton symport
   Choline [extracellular space] + H+ [extracellular space] <=> Choline [cytosol] + H+ [cytosol]

9. CO2 transporter via diffusion
   CO2 [extracellular space] <=> CO2 [cytosol]
   Genes: none (spontaneous)

10. Cytidine transport in via sodium symport
   Cytidine [extracellular space] + Sodium [extracellular space] => Cytidine [cytosol] + Sodium [cytosol]

11. M-diaminopimelic acid ABC transport
   ATP [cytosol] + H2O [cytosol] + Meso-2,6-Diaminoheptanedioate [extracellular space] => Meso-2,6-Diaminoheptanedioate [cytosol] + ADP [cytosol] + H+ [cytosol] + Phosphate [cytosol]

12. D lactate transport via proton symport
   H+ [extracellular space] + D-Lactate [extracellular space] <=> H+ [cytosol] + D-Lactate [cytosol]
   Genes: WP_018580872.1

13. Deoxyribose transport via ABC system
   ATP [cytosol] + H2O [cytosol] + Deoxyribose [extracellular space] => ADP [cytosol] + H+ [cytosol] + Phosphate [cytosol] + Deoxyribose [cytosol]

14. Ethanolamine transport via diffusion  extracellular
   Ethanolamine [extracellular space] <=> Ethanolamine [cytosol]

15. Glycolate transport via proton symport, reversible
   Glycolate [extracellular space] + H+ [extracellular space] <=> Glycolate [cytosol] + H+ [cytosol]
   Genes: WP_018580872.1

16. Glycine reversible transport via proton symport
   Glycine [extracellular space] + H+ [extracellular space] <=> Glycine [cytosol] + H+ [cytosol]
   Genes: WP_018582249.1

17. Guanine reversible transport via proton symport
   Guanine [extracellular space] + H+ [extracellular space] => Guanine [cytosol] + H+ [cytosol]
   Genes: WP_026254358.1

18. H2O transport via diffusion
   H2O [extracellular space] <=> H2O [cytosol]
   Genes: none (spontaneous)

19. H2St
   Hydrogen sulfide [extracellular space] <=> Hydrogen sulfide [cytosol]
   Genes: none (spontaneous)

20. Hypoxanthine reversible transport via proton symport
   H+ [extracellular space] + Hypoxanthine [extracellular space] => H+ [cytosol] + Hypoxanthine [cytosol]
   Genes: WP_026254358.1

21. L-idonate transport via proton symport, reversible, EC 3.6.3
   H+ [extracellular space] + L-Idonate [extracellular space] <=> H+ [cytosol] + L-Idonate [cytosol]
   Genes: WP_018581242.1

22. Potassium reversible transport  via proton symport
   H+ [extracellular space] + Potassium [extracellular space] => H+ [cytosol] + Potassium [cytosol]
   Genes: WP_018581216.1

23. L lactate reversible transport via proton symport
   H+ [extracellular space] + L-Lactate [extracellular space] <=> H+ [cytosol] + L-Lactate [cytosol]
   Genes: WP_018580872.1

24. Melibiose transport in via symport
   H+ [extracellular space] + Melibiose [extracellular space] => H+ [cytosol] + Melibiose [cytosol]
   Genes: WP_026254356.1

25. Sodium proton antiporter  HNA is 11
   Sodium [cytosol] + H+ [extracellular space] => H+ [cytosol] + Sodium [extracellular space]
   Genes: WP_018581019.1 or WP_018581020.1 or WP_018581021.1

26. Sodium proton antiporter (H:NA is 1.5)
   2 Sodium [cytosol] + 3 H+ [extracellular space] => 3 H+ [cytosol] + 2 Sodium [extracellular space]
   Genes: WP_018581871.1

27. Ammonia reversible transport
   Ammonium [extracellular space] <=> Ammonium [cytosol]
   Genes: none (spontaneous)

28. NMN transport via NMN glycohydrolase, EC 3.2.2.14
   H2O [cytosol] + NMN [extracellular space] => H+ [cytosol] + Nicotinamide [cytosol] + Alpha-D-Ribose 5-phosphate [cytosol]

29. NO transport (diffusion)
   Nitric oxide [extracellular space] <=> Nitric oxide [cytosol]

30. O2 transport  diffusion
   O2 [extracellular space] <=> O2 [cytosol]
   Genes: none (spontaneous)

31. Phosphate reversible transport via symport
   H+ [extracellular space] + Phosphate [extracellular space] <=> H+ [cytosol] + Phosphate [cytosol]
   Genes: WP_018581284.1 or WP_018582515.1

32. Pantothenate reversible transport via proton symport
   H+ [extracellular space] + (R)-Pantothenate [extracellular space] <=> H+ [cytosol] + (R)-Pantothenate [cytosol]
   Genes: WP_018581737.1

33. L proline reversible transport via proton symport
   H+ [extracellular space] + L-Proline [extracellular space] <=> H+ [cytosol] + L-Proline [cytosol]
   Genes: WP_018580885.1

34. Na+/Proline-L symporter
   Sodium [extracellular space] + L-Proline [extracellular space] => Sodium [cytosol] + L-Proline [cytosol]
   Genes: WP_018580885.1

35. L-serine via sodium symport
   Sodium [extracellular space] + L-Serine [extracellular space] => Sodium [cytosol] + L-Serine [cytosol]
   Genes: WP_018582645.1

36. Spermidine transport out via proton antiport
   Spermidine [cytosol] + H+ [extracellular space] => H+ [cytosol] + Spermidine [extracellular space]
   Genes: WP_018580897.1

37. Succinate transport via proton symport
   H+ [extracellular space] + Succinate [extracellular space] <=> H+ [cytosol] + Succinate [cytosol]
   Genes: WP_018580635.1

38. L-threonine  via sodium symport
   Sodium [extracellular space] + L-Threonine [extracellular space] => Sodium [cytosol] + L-Threonine [cytosol]
   Genes: WP_018582645.1

39. Urea transport via facilitate diffusion
   Urea [extracellular space] <=> Urea [cytosol]

40. Uridine transport in via proton symport
   H+ [extracellular space] + Uridine [extracellular space] => H+ [cytosol] + Uridine [cytosol]

41. Alpha ketoglutaratemalate transporter
   2-Oxoglutarate [cytosol] + L-Malate [extracellular space] <=> L-Malate [cytosol] + 2-Oxoglutarate [extracellular space]
   Genes: WP_018580635.1

42. 2 oxoglutarate reversible transport via symport
   2-Oxoglutarate [extracellular space] + H+ [extracellular space] <=> 2-Oxoglutarate [cytosol] + H+ [cytosol]
   Genes: WP_018580635.1

Genes: WP_026254248.1, WP_018580635.1, WP_018580541.1, WP_018582249.1, WP_018580872.1, WP_026254358.1, WP_018581242.1, WP_018581216.1, WP_026254356.1, WP_018581019.1, WP_018581020.1, WP_018581021.1, WP_018581871.1, WP_018581284.1, WP_018582515.1, WP_018581737.1, WP_018580885.1, WP_018582645.1, WP_018580897.1